Organism: Davidia involucrata
Source: MapMan bin assignment (PLAZA 5.0)

Pre-40S nuclear assembly (34):
Dinv00035, Dinv01990, Dinv03058, Dinv06595, Dinv07536, Dinv10164, Dinv11286, Dinv13911, Dinv14174, Dinv14546, Dinv20063, Dinv20143, Dinv20637, Dinv22477, Dinv24670, Dinv25021, Dinv29141, Dinv30566, Dinv31275, Dinv32788, Dinv33059, Dinv33871, Dinv33896, Dinv34572, Dinv34904,
Dinv37065, Dinv37343, Dinv39213, Dinv39214, Dinv39990, Dinv42475, Dinv42804, Dinv43297, Dinv44943

Pre-40S nuclear export (6):
Dinv31810, Dinv39175, Dinv39486, Dinv40893, Dinv41799, Dinv41802

MapMan bin: Protein biosynthesis > ribosome biogenesis > small ribosomal subunit (SSU) > SSU processome
Identifier: 17.1.3.2
Parent bin: Protein biosynthesis > ribosome biogenesis > small ribosomal subunit (SSU)
Child terms with annotated genes: Protein biosynthesis > ribosome biogenesis > small ribosomal subunit (SSU) > SSU processome > pre-40S ribosomal subunit nuclear assembly (34); Protein biosynthesis > ribosome biogenesis > small ribosomal subunit (SSU) > SSU processome > pre-40S ribosomal subunit nuclear export (6)
